Pathway: Pantothenate and CoA biosynthesis - Tritonibacter mobilis
KEGG pathway rmb00770
Organism: Tritonibacter mobilis (Prokaryotes > Bacteria > Alphaproteobacteria > Tritonibacter)
Genes are placed on KEGG's reference pathway by orthology. The organism may not use every step.
Class: Metabolism > Metabolism of cofactors and vitamins

Coenzyme A biosynthesis, pantothenate => CoA (module M00120, complete in this genome)
1. Pantothenate => D-4'-Phosphopantothenate. ATP + Pantothenate <=> ADP + D-4'-Phosphopantothenate (R03018, EC 2.7.1.33). Catalysed by type III pantothenate kinase: K529_009520.
2. D-4'-Phosphopantothenate => (R)-4'-Phosphopantothenoyl-L-cysteine. CTP + D-4'-Phosphopantothenate + L-Cysteine <=> CMP + Diphosphate + (R)-4'-Phosphopantothenoyl-L-cysteine (R04231, EC 6.3.2.5). Catalysed by phosphopantothenoylcysteine decarboxylase / phosphopantothenate---cysteine ligase: K529_002065.
3. (R)-4'-Phosphopantothenoyl-L-cysteine => Pantetheine 4'-phosphate. (R)-4'-Phosphopantothenoyl-L-cysteine <=> Pantetheine 4'-phosphate + CO2 (R03269, EC 4.1.1.36). Catalysed by phosphopantothenoylcysteine decarboxylase / phosphopantothenate---cysteine ligase: K529_002065.
4. Pantetheine 4'-phosphate <=> Dephospho-CoA. ATP + Pantetheine 4'-phosphate <=> Diphosphate + Dephospho-CoA (R03035, EC 2.7.7.3). Catalysed by pantetheine-phosphate adenylyltransferase: K529_007840.
5. Dephospho-CoA => CoA. ATP + Dephospho-CoA <=> ADP + CoA (R00130, EC 2.7.1.24). Catalysed by dephospho-CoA kinase: K529_014560.

Pyrimidine degradation, uracil => beta-alanine, thymine => 3-aminoisobutanoate (module M00046, complete in this genome)
1. Uracil <=> 5,6-Dihydrouracil. 5,6-Dihydrouracil + NAD+ <=> Uracil + NADH + H+ (R00977, EC 1.3.1.1). Catalysed by dihydropyrimidine dehydrogenase (NAD+) subunit PreT: K529_006075.
2. 5,6-Dihydrouracil => 3-Ureidopropionate. 5,6-Dihydrouracil + H2O <=> 3-Ureidopropionate (R02269, EC 3.5.2.2). Catalysed by dihydropyrimidinase: K529_001445, K529_006095.
3. 3-Ureidopropionate => beta-Alanine. 3-Ureidopropionate + H2O <=> beta-Alanine + CO2 + Ammonia (R00905, EC 3.5.1.6). Catalysed by beta-ureidopropionase / N-carbamoyl-L-amino-acid hydrolase: K529_001440, K529_006090, K529_006950.
4. New starting compound: Thymine => (R)-5,6-Dihydrothymine. (R)-5,6-Dihydrothymine + NAD+ <=> Thymine + NADH + H+ (R11026, EC 1.3.1.1). Catalysed by dihydropyrimidine dehydrogenase (NAD+) subunit PreT: K529_006075.
5. (R)-5,6-Dihydrothymine => (R)-3-Ureidoisobutyrate. (R)-5,6-Dihydrothymine + H2O <=> (R)-3-Ureidoisobutyrate (R03055, EC 3.5.2.2). Catalysed by dihydropyrimidinase: K529_001445, K529_006095.
6. (R)-3-Ureidoisobutyrate => (R)-3-Amino-2-methylpropanoate. (R)-3-Ureidoisobutyrate + H2O <=> (R)-3-Amino-2-methylpropanoate + CO2 + Ammonia (R04666, EC 3.5.1.6). Catalysed by beta-ureidopropionase / N-carbamoyl-L-amino-acid hydrolase: K529_001440, K529_006090, K529_006950.

Pantothenate biosynthesis, valine/L-aspartate => pantothenate (module M00119, partly present)
1. L-Valine <=> 3-Methyl-2-oxobutanoic acid. L-Valine + 2-Oxoglutarate <=> 3-Methyl-2-oxobutanoic acid + L-Glutamate (R01214, EC 2.6.1.42). Catalysed by branched-chain amino acid aminotransferase: K529_014905, K529_017285.
2. 3-Methyl-2-oxobutanoic acid => 2-Dehydropantoate. 5,10-Methylenetetrahydrofolate + 3-Methyl-2-oxobutanoic acid + H2O <=> Tetrahydrofolate + 2-Dehydropantoate (R01226, EC 2.1.2.11). Catalysed by 3-methyl-2-oxobutanoate hydroxymethyltransferase: K529_017955.
3. 2-Dehydropantoate <=> (R)-Pantoate. (R)-Pantoate + NADP+ <=> 2-Dehydropantoate + NADPH + H+ (R02472, EC 1.1.1.169). Catalysed by 2-dehydropantoate 2-reductase: K529_010020.
4. New starting compound: L-Aspartate => beta-Alanine. Reaction R00489. No gene is listed for this step.
5. (R)-Pantoate + beta-Alanine => Pantothenate. ATP + (R)-Pantoate + beta-Alanine <=> AMP + Diphosphate + Pantothenate (R02473, EC 6.3.2.1). Catalysed by pantoate--beta-alanine ligase: K529_017950.

Further reactions
3-Aminopropanal => beta-Alanine. 3-Aminopropanal + NAD+ + H2O <=> beta-Alanine + NADH + H+ (R00904, EC 1.2.1.3). Catalysed by aldehyde dehydrogenase (NAD+): K529_000435, K529_000550, K529_009330, K529_019960.
Pantetheine 4'-phosphate <=> Dephospho-CoA. Dephospho-CoA + H2O <=> Pantetheine 4'-phosphate + AMP (R03036, EC 3.6.1.9). Catalysed by nucleoside triphosphate diphosphatase: K529_008715.
CoA + Apo-[acyl-carrier protein] => Acyl-carrier protein + Adenosine 3',5'-bisphosphate. CoA + Apo-[acyl-carrier protein] <=> Adenosine 3',5'-bisphosphate + Acyl-carrier protein (R01625, EC 2.7.8.7, 2.7.8.-). Catalysed by holo-[acyl-carrier protein] synthase: K529_012300; 4'-phosphopantetheinyl transferase: K529_022055.
Pyruvate => (S)-2-Acetolactate. (S)-2-Acetolactate + CO2 <=> 2 Pyruvate (R00226, EC 2.2.1.6). Catalysed by acetolactate synthase I/II/III large subunit: K529_004435, K529_005930, K529_009030, K529_015610, K529_020135; acetolactate synthase I/III small subunit: K529_009035.
(S)-2-Acetolactate => (R)-2,3-Dihydroxy-3-methylbutanoate. (R)-2,3-Dihydroxy-3-methylbutanoate + NADP+ <=> (S)-2-Acetolactate + NADPH + H+ (R04439, EC 1.1.1.86). Catalysed by ketol-acid reductoisomerase: K529_002360.
(R)-2,3-Dihydroxy-3-methylbutanoate => 3-Methyl-2-oxobutanoic acid. (R)-2,3-Dihydroxy-3-methylbutanoate <=> 3-Methyl-2-oxobutanoic acid + H2O (R04441, EC 4.2.1.9). Catalysed by dihydroxy-acid dehydratase: K529_011905.
Pantetheine => Pantetheine 4'-phosphate. ATP + Pantetheine <=> ADP + Pantetheine 4'-phosphate (R02971, EC 2.7.1.33). Catalysed by type III pantothenate kinase: K529_009520.
N-((R)-Pantothenoyl)-L-cysteine => (R)-4'-Phosphopantothenoyl-L-cysteine. ATP + N-((R)-Pantothenoyl)-L-cysteine <=> ADP + (R)-4'-Phosphopantothenoyl-L-cysteine (R04391, EC 2.7.1.33). Catalysed by type III pantothenate kinase: K529_009520.

Other genes on the map
K529_006080: dihydropyrimidine dehydrogenase subunit

Modules complete in this genome
Valine/isoleucine biosynthesis, pyruvate => valine / 2-oxobutanoate => isoleucine (M00019)
Pyrimidine degradation, uracil => beta-alanine, thymine => 3-aminoisobutanoate (M00046)
Coenzyme A biosynthesis, pantothenate => CoA (M00120)
